Organism: Lotus japonicus
Source: MapMan bin assignment (PLAZA 5.0)

Genes assigned to this bin (1):
- Lj1g0008157

MapMan bin: Chromatin organisation > post-translational histone modification > histone phosphorylation > protein kinase (Haspin)
Identifier: 12.3.5.3
Parent bin: Chromatin organisation > post-translational histone modification > histone phosphorylation
